Nucleotide metabolism > purines > ribonucleotide (RN) anabolism > aminoimidazole RN synthase
Oryza sativa ssp. indica, MapMan bin assignment (PLAZA 5.0)

Identifier: 6.1.1.5
Parent bin: Nucleotide metabolism > purines > ribonucleotide (RN) anabolism

Genes assigned to this bin (1):
- OsR498G0307316600.01
